Pathway: beta-Alanine metabolism - Streptomyces rochei
KEGG pathway srj00410
Organism: Streptomyces rochei (Prokaryotes > Bacteria > Actinomycetota > Streptomyces)
Derived from the reference map by orthology, which does not show that the pathway is active here.
Class: Metabolism > Metabolism of other amino acids

[Reactions]
* Propanoyl-CoA <=> Propenoyl-CoA. Propanoyl-CoA + Oxygen <=> Propenoyl-CoA + Hydrogen peroxide (R12356, EC 1.3.3.6). Catalysed by acyl-CoA oxidase: SRO_2080, SRO_7361.
* Propenoyl-CoA <=> 3-Hydroxypropionyl-CoA. 3-Hydroxypropionyl-CoA <=> Propenoyl-CoA + H2O (R03045, EC 4.2.1.17). Catalysed by enoyl-CoA hydratase: SRO_2377; 3-hydroxyacyl-CoA dehydrogenase / enoyl-CoA hydratase / 3-hydroxybutyryl-CoA epimerase: SRO_1231.
* 3-Oxopropanoate => Acetyl-CoA. 3-Oxopropanoate + CoA + NAD+ <=> Acetyl-CoA + CO2 + NADH + H+ (R00705, EC 1.2.1.18, 1.2.1.27). Catalysed by malonate-semialdehyde dehydrogenase (acetylating) / methylmalonate-semialdehyde dehydrogenase: SRO_4747.
* 3-Oxopropanoate => Acetyl-CoA. 3-Oxopropanoate + CoA + NADP+ <=> Acetyl-CoA + CO2 + NADPH + H+ (R00706, EC 1.2.1.18). Catalysed by malonate-semialdehyde dehydrogenase (acetylating) / methylmalonate-semialdehyde dehydrogenase: SRO_4747.
* beta-Alanine <=> 3-Oxopropanoate. beta-Alanine + 2-Oxoglutarate <=> 3-Oxopropanoate + L-Glutamate (R00908, EC 2.6.1.19, 2.6.1.55). Catalysed by 4-aminobutyrate aminotransferase: SRO_1487; 4-aminobutyrate aminotransferase / (S)-3-amino-2-methylpropionate transaminase / 5-aminovalerate transaminase: SRO_2163, SRO_6644; taurine---2-oxoglutarate transaminase: SRO_3455.
* beta-Alanine => Pantothenate. ATP + (R)-Pantoate + beta-Alanine <=> AMP + Diphosphate + Pantothenate (R02473, EC 6.3.2.1). Catalysed by pantoate--beta-alanine ligase: SRO_1589, SRO_3313.
* L-Aspartate => beta-Alanine. L-Aspartate <=> beta-Alanine + CO2 (R00489, EC 4.1.1.11, 4.1.1.15). Catalysed by aspartate 1-decarboxylase: SRO_0934, SRO_3373; glutamate decarboxylase: SRO_3339.
* 5,6-Dihydrouracil <=> 3-Ureidopropionate. 5,6-Dihydrouracil + H2O <=> 3-Ureidopropionate (R02269, EC 3.5.2.2). Catalysed by dihydropyrimidinase: SRO_1484.
* 3-Ureidopropionate <=> beta-Alanine. 3-Ureidopropionate + H2O <=> beta-Alanine + CO2 + Ammonia (R00905, EC 3.5.1.6). Catalysed by beta-ureidopropionase: SRO_1485, SRO_1488; beta-ureidopropionase / N-carbamoyl-L-amino-acid hydrolase: SRO_4418.
* 3-Aminopropanal => beta-Alanine. 3-Aminopropanal + NAD+ + H2O <=> beta-Alanine + NADH + H+ (R00904, EC 1.2.1.3). Catalysed by aldehyde dehydrogenase (NAD+): SRO_2848, SRO_3341, SRO_5126, SRO_5762.
* 4-Aminobutyraldehyde => 4-Aminobutanoate. 4-Aminobutyraldehyde + NAD+ + H2O <=> 4-Aminobutanoate + NADH + H+ (R02549, EC 1.2.1.3). Catalysed by aldehyde dehydrogenase (NAD+): SRO_2848, SRO_3341, SRO_5126, SRO_5762.
